AGORA2 Peptoniphilus harei ACS 146 V Sch2b, a genome-scale metabolic model of Peptoniphilus harei ACS 146 V Sch2b: subsystems with one or two reactions
Reactions are grouped by the subsystem they have in other AGORA2 strains.

1. 2-iminoacetate synthase
   S-Adenosyl-L-methionine + Nicotinamide adenine dinucleotide phosphate - reduced + L-tyrosine ⇌ 5-Deoxyadenosine + proton + Iminoglycine + L-methionine + Nicotinamide adenine dinucleotide phosphate + p-Cresol  (cytoplasm)
   Genes: 908338.3.7.peg
2. Tyrosine Transaminase, EC 2.6.1.1, 2.6.1.5, 2.6.1.57, 2.6.1.9
   2-Oxoglutarate + L-tyrosine ⇌ 3-(4-hydroxyphenyl)pyruvate + L-glutamate  (cytoplasm)
   Genes: 908338.3.109_21.peg or 908338.3.1626_21.peg or 908338.3.172_21.peg
Subsystem: Tyrosine metabolism

1. Aminobutyraldehyde Dehydrogenase, EC 1.2.1.-, 1.2.1.19, 1.2.1.3
   4-Aminobutanal + Water + Nicotinamide adenine dinucleotide → 4-Aminobutanoate + 2 proton + Nicotinamide adenine dinucleotide - reduced  (cytoplasm)
   Genes: g.3675.peg.868
Subsystem: Beta-alanine metabolism

1. Acetyl Coenzyme A C-Acetyltransferase, EC 2.3.1.9
   2 Acetyl-CoA ⇌ Acetoacetyl-CoA + Coenzyme A  (cytoplasm)
   Genes: g.3675.peg.517 or g.3675.peg.517
2. Tryptophanase (L-tryptophan) irreversible
   Water + L-tryptophan → Indole + Ammonium + Pyruvate  (cytoplasm)
   Genes: g.3675.peg.108
Subsystem: Tryptophan metabolism

1. Lysine biosynthesis AAA pathway 2/AcetylCoA to Lysine
   N2-Acetyl-L-aminoadipyl-delta-phosphate + Nicotinamide adenine dinucleotide phosphate - reduced → N2-Acetyl-L-aminoadipate semialdehyde + Nicotinamide adenine dinucleotide phosphate + hydrogenphosphate  (cytoplasm)
   Genes: g.3675.peg.868
2. lysine decarboxylase, EC 4.1.1.18
   proton + L-lysine → 1,5-Diaminopentane + Carbon dioxide  (cytoplasm)
   Genes: g.3675.peg.1393
Subsystem: Lysine metabolism

1. ATP synthase (four protons for one ATP), EC 3.6.3.14
   ADP [cytoplasm] + 4 proton [extracellular] + hydrogenphosphate [cytoplasm] ⇌ ATP [cytoplasm] + Water [cytoplasm] + 3 proton [cytoplasm]
   Genes: (908338.3.peg.1686 and 908338.3.peg.1687 and 908338.3.peg.1688 and 908338.3.peg.1689 and 908338.3.peg.1690 and 908338.3.peg.1691 and 908338.3.peg.1692 and 908338.3.peg.1693) or (908338.3.peg.46 and 908338.3.peg.47 and 908338.3.peg.48 and 908338.3.peg.50 and 908338.3.peg.51 and 908338.3.peg.52)
2. flavin reductase (NAD), EC 1.5.1.36, 1.5.1.41
   proton + Nicotinamide adenine dinucleotide - reduced + Riboflavin → Nicotinamide adenine dinucleotide + Reduced riboflavin  (cytoplasm)
   Genes: g.3675.peg.805
Subsystem: Respiration

1. Coproporphyrinogen Oxidase (O2 Required), EC 1.3.3.3
   Coproporphyrinogen III + 2 proton + O2 → 2 Carbon dioxide + 2 Water + Protoporphyrinogen IX  (cytoplasm)
   Genes: g.3675.peg.124
Subsystem: Heme synthesis

1. 2-dehydro-3-deoxy-6-phosphogalactonate aldolase, EC 4.1.2.21
   2-Dehydro-3-deoxy-D-galactonate 6-phosphate ⇌ Glyceraldehyde 3-phosphate + Pyruvate  (cytoplasm)
   Genes: g.3675.peg.946
2. UTP-glucose-1-phosphate uridylyltransferase (irreversible), EC 2.7.7.64, 2.7.7.9
   D-Glucose 1-phosphate + proton + UTP → Diphosphate + UDPglucose  (cytoplasm)
Subsystem: Galactose metabolism

1. Cytidine Deaminase (Gemcitabine)
   Gemcitabine + Water + proton → 2,2-Difluorodeoxyuridine + Ammonium  (cytoplasm)
   Genes: 908338.3.1379.peg
2. Cytosine Deaminase (5-Fluorocytosine)
   5-Fluorocytosine + Water + proton → 5-Fluorouracil + Ammonium  (cytoplasm)
   Genes: 908338.3.803.peg
Subsystem: Drug metabolism

1. Fucokinase, EC 2.7.1.52
   ATP + L-fucose → ADP + L-Fucose 1-phosphate + proton  (cytoplasm)
   Genes: g.3675.peg.89
2. sorbitol-6-phosphate dehydrogenase, EC 1.1.1.140
   Nicotinamide adenine dinucleotide + D-Sorbitol 6-phosphate ⇌ D-Fructose 6-phosphate + proton + Nicotinamide adenine dinucleotide - reduced  (cytoplasm)
   Genes: g.3675.peg.1417 or g.3675.peg.1417
Subsystem: Fructose and mannose metabolism

1. 3 phospho D glyceroyl phosphate alpha D glucose 1 phosphate 6 phosphotransferase
   3-Phospho-D-glyceroyl phosphate + D-Glucose 1-phosphate ⇌ 3-Phospho-D-glycerate + Alpha-D-Glucose 1,6-bisphosphate  (cytoplasm)
   Genes: g.3675.peg.1390
Subsystem: Starch and sucrose metabolism

1. L-Glutamate 5-Semialdehyde Dehydratase (Spontaneous)
   L-Glutamate 5-semialdehyde → 1-Pyrroline-5-carboxylate + Water + proton  (cytoplasm)
Subsystem: Urea cycle

1. Glutamyl-tRNA synthetase, EC 6.1.1.17
   ATP + L-glutamate + tRNA (Glu) → AMP + L-Glutamyl-tRNA(Glu) + Diphosphate  (cytoplasm)
   Genes: g.3675.peg.101
Subsystem: tRNA Charging

1. GTP Cyclohydrolase I, EC 3.5.4.16
   GTP + Water → 7,8-dihydroneopterin 3-triphosphate(4-) + Formate + proton  (cytoplasm)
   Genes: 908338.3.210_1.peg
Subsystem: Tetrahydrobiopterin metabolism

1. Carboxylic Acid Dissociation, EC 4.2.1.1
   Carbon dioxide + Water ⇌ proton + Bicarbonate  (cytoplasm)
Subsystem: Miscellaneous

1. isochorismatase, EC 3.3.2.1
   Water + Isochorismate → 2,3-Dihydro-2,3-dihydroxybenzoate + Pyruvate  (cytoplasm)
   Genes: g.3675.peg.242
Subsystem: Biosynthesis of siderophore group nonribosomal peptides

1. Isopentenyl-Diphosphate D-Isomerase, EC 5.3.3.2
   Isopentenyl diphosphate ⇌ Dimethylallyl diphosphate  (cytoplasm)
   Genes: g.3675.peg.41
Subsystem: Squalene and cholesterol synthesis

1. 3-deoxy-manno-octulosonate cytidylyltransferase, EC 2.7.7.38
   CTP + 3-Deoxy-D-manno-2-octulosonate → CMP-3-deoxy-D-manno-octulosonate + Diphosphate  (cytoplasm)
   Genes: g.3675.peg.1540
Subsystem: Lipopolysaccharide biosynthesis

1. Lacaldehyde reductase (R-propane-1,2-diol forming), NADPH, EC 1.1.1.21
   proton + (R)-lactaldehyde + Nicotinamide adenine dinucleotide phosphate - reduced ⇌ (R)-propane-1,2-diol + Nicotinamide adenine dinucleotide phosphate  (cytoplasm)
   Genes: g.3675.peg.455
2. L-ribulose-5-phosphate 3-epimerase
   L-Ribulose 5-phosphate ⇌ L-Xylulose 5-phosphate  (cytoplasm)
   Genes: 908338.3.930_38.peg
Subsystem: Pentose and glucuronate interconversions

1. 3-Sulfoalanine Carboxy-Lyase, EC 4.1.1.15, 4.1.1.29
   L-cysteate(1-) + proton → Carbon dioxide + Taurine  (cytoplasm)
   Genes: g.3675.peg.1393
Subsystem: Taurine and hypotaurine metabolism

1. Oxaloacetate Decarboxylase, EC 1.1.1.38, 1.1.1.40, 4.1.1.-, 4.1.1.3
   proton + Oxaloacetate → Carbon dioxide + Pyruvate  (cytoplasm)
   Genes: g.3675.peg.1033 or g.3675.peg.73
Subsystem: Unassigned

1. Inorganic Diphosphatase, EC 3.6.1.1
   Water + Diphosphate → proton + 2 hydrogenphosphate  (cytoplasm)
   Genes: g.3675.peg.1241
Subsystem: Oxidative phosphorylation

1. Se-Adenosylselenohomocysteine Hydrolase, EC 3.3.1.1
   Water + Se-Adenosylselenohomocysteine → Adenosine + Selenohomocysteine  (cytoplasm)
   Genes: g.3675.peg.242
2. Selenophosphate Synthase, EC 2.7.9.3
   ATP + Water + Selenide → AMP + hydrogenphosphate + Selenophosphate  (cytoplasm)
   Genes: g.3675.peg.284
Subsystem: Selenoamino acid metabolism

1. Peptide-methionine thioredoxin-disulfide S-oxidoreductase
   Water + Peptide-L-methionine + Oxidized thioredoxin ⇌ Peptide-L-methionine (R)-S-oxide + Reduced thioredoxin  (cytoplasm)
   Genes: g.3675.peg.93
Subsystem: Others

1. Thioredoxin reductase (EC 1.8.1.9)
   proton + Nicotinamide adenine dinucleotide phosphate - reduced + Oxidized thioredoxin ⇌ Nicotinamide adenine dinucleotide phosphate + Reduced thioredoxin  (cytoplasm)
   Genes: g.3675.peg.934 or g.3675.peg.761 or g.3675.peg.997
2. Thiosulfate thiol sulfurtransferase
   2 Reduced glutathione + thiosulfate(2-) ⇌ Oxidized glutathione + Hydrogen sulfide + Sulfite  (cytoplasm)
   Genes: g.3675.peg.337 or g.3675.peg.1378 or g.3675.peg.883
Subsystem: Sulfur metabolism